One subsystem of EMBL GEMs Roseivivax jejudonensis CECT 8625, a genome-scale metabolic model of Roseivivax jejudonensis CECT 8625: 3 reactions and 1 gene.
The model file names no subsystems; reactions are grouped by the subsystem or pathway that their identifiers have in BiGG, VMH, KEGG or MetaCyc, so a group may be only a fragment of its pathway.

- Dihydroneopterin -> Glycolaldehyde + 2 Amino 4 hydroxy 6 hydroxymethyl 7 8 dihydropteridine in the cytosol. Dihydroneopterin aldolase, no gene assigned.
- 4-Aminobenzoate + 2 Amino 4 hydroxy 6 hydroxymethyl 7 8 dihydropteridine -> Dihydropteroate + H2O in the cytosol. Dihydropteroate synthase, encoded by WP_085791354.1.
- Chorismate + Ammonium -> 4-amino-4-deoxychorismate + H2O in the cytosol. PABB (EC 2.6.1.85), no gene assigned.

Subsystem: Folate biosynthesis